Galactose metabolism - Daphnia pulex (common water flea)
KEGG pathway dpx00052
Organism: Daphnia pulex (common water flea) (Eukaryotes > Animals > other Arthropods > Crustaceans)
Genes are placed on KEGG's reference pathway by orthology. The organism may not use every step.
Class: Metabolism > Carbohydrate metabolism

Galactose degradation, Leloir pathway, galactose => alpha-D-glucose-1P (module M00632, complete in this genome)
(1) D-Galactose <=> alpha-D-Galactose (R10619, EC 5.1.3.3). Catalysed by aldose 1-epimerase: DAPPUDRAFT_60468, DAPPUDRAFT_99401.
(2) alpha-D-Galactose => alpha-D-Galactose 1-phosphate. ATP + alpha-D-Galactose <=> ADP + alpha-D-Galactose 1-phosphate (R01092, EC 2.7.1.6). Catalysed by galactokinase: DAPPUDRAFT_299784.
(3) alpha-D-Galactose 1-phosphate + UDP-glucose <=> UDP-alpha-D-galactose + D-Glucose 1-phosphate. UDP-glucose + alpha-D-Galactose 1-phosphate <=> D-Glucose 1-phosphate + UDP-alpha-D-galactose (R00955, EC 2.7.7.12). Catalysed by UDPglucose--hexose-1-phosphate uridylyltransferase: DAPPUDRAFT_187801.
(4) UDP-alpha-D-galactose <=> UDP-glucose. UDP-glucose <=> UDP-alpha-D-galactose (R00291, EC 5.1.3.2). Catalysed by UDP-glucose 4-epimerase: DAPPUDRAFT_305695, DAPPUDRAFT_315823.

Further reactions
- D-Galactose <=> Galactitol. D-Galactose + NADH + H+ <=> Galactitol + NAD+ (R01093, EC 1.1.1.21). Catalysed by aldehyde reductase: DAPPUDRAFT_127555, DAPPUDRAFT_300057, DAPPUDRAFT_45302.
- D-Tagatose 6-phosphate <=> D-Tagatose 1,6-bisphosphate. D-Tagatose 6-phosphate + ATP <=> D-Tagatose 1,6-bisphosphate + ADP (R03236, EC 2.7.1.11). Catalysed by 6-phosphofructokinase 1: DAPPUDRAFT_42792.
- D-Tagatose 6-phosphate <=> D-Tagatose 1,6-bisphosphate. CTP + D-Tagatose 6-phosphate <=> CDP + D-Tagatose 1,6-bisphosphate (R03237, EC 2.7.1.11). Catalysed by 6-phosphofructokinase 1: DAPPUDRAFT_42792.
- D-Tagatose 6-phosphate <=> D-Tagatose 1,6-bisphosphate. UTP + D-Tagatose 6-phosphate <=> UDP + D-Tagatose 1,6-bisphosphate (R03238, EC 2.7.1.11). Catalysed by 6-phosphofructokinase 1: DAPPUDRAFT_42792.
- D-Tagatose 6-phosphate <=> D-Tagatose 1,6-bisphosphate. ITP + D-Tagatose 6-phosphate <=> IDP + D-Tagatose 1,6-bisphosphate (R03239, EC 2.7.1.11). Catalysed by 6-phosphofructokinase 1: DAPPUDRAFT_42792.
- D-Galactose <=> Galactitol. D-Galactose + NADPH + H+ <=> Galactitol + NADP+ (R01095, EC 1.1.1.21). Catalysed by aldehyde reductase: DAPPUDRAFT_127555, DAPPUDRAFT_300057, DAPPUDRAFT_45302.
- Lactose => alpha-D-Glucose + D-Galactose. Lactose + H2O <=> alpha-D-Glucose + D-Galactose (R01678, EC 3.2.1.23). Catalysed by beta-galactosidase: DAPPUDRAFT_303198.
- alpha-D-Glucose <=> alpha-D-Glucose 6-phosphate. ATP + alpha-D-Glucose <=> ADP + alpha-D-Glucose 6-phosphate (R01786, EC 2.7.1.1). Catalysed by hexokinase: DAPPUDRAFT_300056, DAPPUDRAFT_307951.
- alpha-D-Glucose 6-phosphate <=> alpha-D-Glucose. alpha-D-Glucose 6-phosphate + H2O <=> alpha-D-Glucose + Orthophosphate (R01788, EC 3.1.3.9). Catalysed by glucose-6-phosphatase: DAPPUDRAFT_210419, DAPPUDRAFT_223641, DAPPUDRAFT_316364.
- Sucrose => D-Glucose + D-Fructose. Sucrose + H2O <=> D-Fructose + D-Glucose (R00801, EC 3.2.1.20). Catalysed by alpha-glucosidase: DAPPUDRAFT_314822; lysosomal alpha-glucosidase: DAPPUDRAFT_318471, DAPPUDRAFT_325909.
- D-Glucose 1-phosphate <=> UDP-glucose. UTP + D-Glucose 1-phosphate <=> Diphosphate + UDP-glucose (R00289, EC 2.7.7.9). Catalysed by UTP--glucose-1-phosphate uridylyltransferase: DAPPUDRAFT_218498.
- D-Glucose 1-phosphate <=> alpha-D-Glucose 6-phosphate (R00959, EC 5.4.2.2). Catalysed by phosphoglucomutase: DAPPUDRAFT_302108; phosphoglucomutase / phosphopentomutase: DAPPUDRAFT_314497.

Modules complete in this genome
- Galactose degradation, Leloir pathway, galactose => alpha-D-glucose-1P (M00632)
- UDP-Gal biosynthesis, Gal => UDP-Gal (M00554)
